# Glycine, serine and threonine metabolism - Borrelia maritima
KEGG pathway bmat00260
Organism: Borrelia maritima (Prokaryotes > Bacteria > Spirochaetota > Borreliella)
Projected from a reference pathway through KEGG orthologs, so not all of it need apply to this organism.
Only part of this genome's gene assignments is listed here.
Class: Metabolism > Amino acid metabolism

Reactions
* Glycine <=> L-Serine. 5,10-Methylenetetrahydrofolate + Glycine + H2O <=> Tetrahydrofolate + L-Serine (R00945, EC 2.1.2.1). Catalysed by glycine hydroxymethyltransferase: DB723_02995.
* 2-Phospho-D-glycerate <=> 3-Phospho-D-glycerate (R01518, EC 5.4.2.11). Catalysed by 2,3-bisphosphoglycerate-dependent phosphoglycerate mutase: gpmA (DB723_03315).
